DNA replication in Luteipulveratus mongoliensis

Class: Genetic information processing. Proteins placed by automatic annotation (unreviewed entries).

Member: ribonucleoside-diphosphate reductase (EC 1.17.4.1). Genes: VV02_04465 (A0A0K1JEZ4), VV02_04470 (A0A0K1JFD1)
  a 2'-deoxyribonucleoside 5'-diphosphate + [thioredoxin]-disulfide + H2O = a ribonucleoside 5'-diphosphate + [thioredoxin]-dithiol [RHEA:23252]
